One subsystem of 753.27 (emmamglass/Bacterial_Pathogens_GENRE_Database), a genome-scale metabolic model of Pasteurella canis: 19 reactions and 20 genes.
The model file names no subsystems; reactions are grouped by the subsystem or pathway that their identifiers have in BiGG, VMH, KEGG or MetaCyc, so a group may be only a fragment of its pathway.
The model names genes by KEGG entries, such as deo:CAY53_10930. These are probably homologs, not this organism's own genes.

1. UDP glucuronic epimerase, EC 5.1.3.6
   UDPglucuronate <=> UDPgalacturonate  (cytosol)
   Genes: deo:CAY53_10930

2. UDP-glucose:glycogen 4-alpha-D-glucosyltransferase, EC 2.4.1.11, 2.4.1.12, 2.4.1.168
   UDP => UDP-glucose  (cytosol)
   Genes: pgo:FSB84_11040

3. beta-D-Glucose 1-phosphate 1,6-phosphomutase, EC 5.4.2.6
   beta-D-Glucose 1-phosphate <=> beta-D-Glucose 6-phosphate  (cytosol)
   Genes: sus:Acid_6358

4. Adenosine Diphosphate Glucose Pyrophosphorylase, EC 2.7.7.27
   ATP + Glucose-1-phosphate => ADPglucose + PPi  (cytosol)
   Genes: pdag:4362423_00819

5. D-Glucoside glucohydrolase, EC 3.2.1.21
   D-Glucoside + H2O <=> ROH + D-Glucose  (cytosol)
   Genes: noa:BKM31_32915 or now:GBF35_11770

6. Glycoside Hydrolase Family 77 Protein, Located In Cytosol, EC 2.4.1.25
   Maltose <=> D-Glucose + Amylose  (cytosol)
   Genes: pmv:PMCN06_0570

7. 1,4-alpha-D-Glucan:orthophosphate alpha-D-glucosyltransferase, EC 2.4.1.1
   Glucose-1-phosphate + Amylose <=> Starch + Phosphate  (cytosol)
   Genes: pdag:4362423_00820 or pmv:PMCN06_0570 or pdag:4362423_00817

8. Cellobiose Glucohydrolase, EC 3.2.1.21
   H2O + CELB <=> 2 beta-D-Glucose  (cytosol)
   Genes: noa:BKM31_32915 or now:GBF35_11770

9. 1,4-alpha-D-glucan glucohydrolase, EC 3.2.1.21, 3.2.1.3
   H2O => beta-D-Glucose  (cytosol)
   Genes: noa:BKM31_32915 or now:GBF35_11770

10. rxn11965, EC 2.7.1.69
   TRHL + Protein N-pros-phosphohistidine <=> Trehalose 6-phosphate + Protein histidine  (cytosol)
   Genes: pmp:Pmu_13240 or pdag:4362423_00570

11. Alpha,Alpha-Trehalose-6-Phosphate Phosphoglucohydrolase, EC 3.2.1.122
   Trehalose 6-phosphate + H2O <=> ALPHA-D-GLUCOSE + 6-O-phosphonato-alpha-D-glucopyranose  (cytosol)
   Genes: pdag:4362423_01365

12. R06088, EC 3.2.1.20, 3.2.1.26, 3.2.1.48
   H2O + Sucrose <=> FRUCTOSE + ALPHA-D-GLUCOSE  (cytosol)
   Genes: pdag:4362423_01999 or kpj:N559_3834 or laci:CW733_16145

13. maltose glucohydrolase, EC 3.2.1.20
   H2O + Maltose <=> 2 ALPHA-D-GLUCOSE  (cytosol)
   Genes: laci:CW733_16145

14. Hexokinase, EC 2.7.1.1, 2.7.1.4
   ATP + FRUCTOSE <=> ADP + H+ + 6-O-phosphonato-beta-D-fructofuranose  (cytosol)
   Genes: pdag:4362423_01914 or gle:CJD39_11375

15. R06212, EC 2.7.1.69
   Sucrose + Protein N-pros-phosphohistidine <=> 6-Phosphosucrose + Protein histidine  (cytosol)
   Genes: pmu:PM1846

16. Beta-Fructofuranosidase, EC 3.2.1.26
   H2O + 6-Phosphosucrose <=> D-glucose-6-phosphate + D-Fructose  (cytosol)
   Genes: pdag:4362423_01999 or kpj:N559_3834

17. Sucrose-Phosphatase, EC 3.1.3.24
   H2O + 6-Phosphosucrose => Phosphate + Sucrose  (cytosol)
   Genes: nhl:Nhal_2558

18. Protein-N(pai)-phosphohistidine:sugar N(pai)-phosphotransferase, EC 2.7.1.69
   Maltose + Protein N-pros-phosphohistidine <=> maltose-6-phosphate + Protein histidine  (cytosol)
   Genes: pdag:4362423_00570

19. D-xylose xylohydrolase, EC 3.2.1.37
   H2O => beta-D-Xylose  (cytosol)
   Genes: hol:HORIV_58920

Genes: pdag:4362423_01365, pmu:PM1846, deo:CAY53_10930, pdag:4362423_01999, kpj:N559_3834, laci:CW733_16145, pdag:4362423_01914, gle:CJD39_11375, pgo:FSB84_11040, pdag:4362423_00820, pmv:PMCN06_0570, pdag:4362423_00817, nhl:Nhal_2558, sus:Acid_6358, pdag:4362423_00819, noa:BKM31_32915, now:GBF35_11770, pmp:Pmu_13240, pdag:4362423_00570, hol:HORIV_58920

Subsystem: Starch and sucrose metabolism